# Lipid metabolism > glycerolipid metabolism > glycerolipid degradation > phospholipase activities

Organism: Lotus japonicus
Source: MapMan bin assignment (MapMan store resource 543)

Lipid metabolism > glycerolipid metabolism > glycerolipid degradation > phospholipase activities > phospholipase A1 activities (12):
- lotjagi6g1v0324600
- lotjagi5g1v0175000
- lotjagi2g1v0420200
- lotjagi1g1v0761100
- lotjagi3g1v0252100
- lotjagi5g1v0175200
- lotjagi4g1v0198500
- lotjagi3g1v0555800
- lotjagi1g1v0713500
- lotjagi1g1v0791600
- lotjagi5g1v0246500
- lotjagi2g1v0067800

Lipid metabolism > glycerolipid metabolism > glycerolipid degradation > phospholipase activities > phospholipase A2 activities (12):
- lotjagi1g1v0353400
- lotjagi1g1v0353500
- lotjagi1g1v0718600
- lotjagi2g1v0230700
- lotjagi2g1v0233800
- lotjagi2g1v0400000
- lotjagi4g1v0016100
- lotjagi4g1v0440600
- lotjagi5g1v0025700
- lotjagi5g1v0167300
- lotjagi5g1v0275200
- lotjagi6g1v0274100

Lipid metabolism > glycerolipid metabolism > glycerolipid degradation > phospholipase activities > phospholipase C activities (5):
lotjagi3g1v0261100, lotjagi3g1v0261200, lotjagi1g1v0337700, lotjagi6g1v0179800, lotjagi6g1v0113000

Lipid metabolism > glycerolipid metabolism > glycerolipid degradation > phospholipase activities > phospholipase D activities (13):
lotjagi1g1v0384000, lotjagi1g1v0432500, lotjagi1g1v0466900, lotjagi2g1v0377200, lotjagi2g1v0430200, lotjagi3g1v0009200, lotjagi3g1v0024600, lotjagi3g1v0357200, lotjagi3g1v0374800, lotjagi3g1v0426100, lotjagi4g1v0387800, lotjagi5g1v0226900, lotjagi6g1v0252900

Identifier: 5.2.10.2
Parent bin: Lipid metabolism > glycerolipid metabolism > glycerolipid degradation
Child terms with annotated genes: Lipid metabolism > glycerolipid metabolism > glycerolipid degradation > phospholipase activities > phospholipase A1 activities (12); Lipid metabolism > glycerolipid metabolism > glycerolipid degradation > phospholipase activities > phospholipase A2 activities (12); Lipid metabolism > glycerolipid metabolism > glycerolipid degradation > phospholipase activities > phospholipase C activities (5); Lipid metabolism > glycerolipid metabolism > glycerolipid degradation > phospholipase activities > phospholipase D activities (13)
